A KEGG organism pathway
Organism: Caldisericum exile (Prokaryotes > Bacteria > Caldisericota > Caldisericum)
Genes are placed on KEGG's reference pathway by orthology. The organism may not use every step.

Interactions and regulation (reference wiring, genes placed by orthology):
- ptsI activates ptsH by phosphorylation.
- ptsH activates the complex of CSE_14510 [ulaA] + CSE_14530 [ulaC] + CSE_14520 [ulaB] by phosphorylation.
- The complex of CSE_14510 [ulaA] + CSE_14530 [ulaC] + CSE_14520 [ulaB] is linked to L-Ascorbate 6-phosphate (relation type not given).
- Ascorbate is linked to the complex of CSE_14510 [ulaA] + CSE_14530 [ulaC] + CSE_14520 [ulaB] (relation type not given).

Genes:
- ptsI (CSE_14480): phosphoenolpyruvate-protein phosphotransferase [K08483; EC 2.7.3.9]
- ptsH (CSE_14490): phosphocarrier protein HPr [K02784]
- CSE_14530: putative phosphotransferase system enzyme IIA component [K02821; EC 2.7.1.194]
- CSE_14520: putative phosphotransferase system enzyme IIB component [K02822; EC 2.7.1.194]
- CSE_14510: putative phosphotransferase system enzyme IIC component [K03475]

Name of this pathway: Phosphotransferase system (PTS) - Caldisericum exile
KEGG pathway cex02060
Class: Environmental Information Processing > Membrane transport

The phosphoenolpyruvate (PEP)-dependent phosphotransferase system (PTS) is a major mechanism used by bacteria for uptake of carbohydrates, particularly hexoses, hexitols, and disaccharides, where the source of energy is from PEP. The PTS consists of two general components, enzyme I (EI) and histidine phosphocarrier protein (HPr), and of membrane-bound sugar specific permeases (enzymes II). Each enzyme II (EII) complex consists of one or two hydrophobic integral membrane domains (domains C and D) and two hydrophilic domains (domains A and B). EII complexes may exist as distinct proteins or as a single multidomain protein. The PTS catalyzes the uptake of carbohydrates and their conversion into their respective phosphoesters during transport. There are four successive phosphoryl transfers in the PTS. Initial autophosphorylation of EI, using PEP as a substrate, is followed by transfer of the phosphoryl group from EI to HPr. EIIA catalyzes the self-phosphoryl transfer from HPr after which the phosphoryl group is transferred to histidine or cysteine residues of EIIB. The sugar is transported through the membrane-bound EIIC and is phosphorylated by the appropriate sugar-specific EIIB.
